Organism: Trichoderma virens Gv29-8. Proteins placed by automatic annotation (unreviewed entries).

Sub-pathway: L-tryptophan from chorismate
Step 4 of 5: indole-3-glycerol-phosphate synthase (EC 4.1.1.48); phosphoribosylanthranilate isomerase (EC 5.3.1.24); anthranilate synthase (EC 4.1.3.27). Genes: TRIVIDRAFT_43682 (G9N3B1)
  1-(2-carboxyphenylamino)-1-deoxy-D-ribulose 5-phosphate + H(+) = (1S,2R)-1-C-(indol-3-yl)glycerol 3-phosphate + CO2 + H2O [RHEA:23476]
  N-(5-phospho-beta-D-ribosyl)anthranilate = 1-(2-carboxyphenylamino)-1-deoxy-D-ribulose 5-phosphate [RHEA:21540]
  chorismate + L-glutamine = anthranilate + pyruvate + L-glutamate + H(+) [RHEA:21732]
Step 5 of 5: tryptophan synthase (EC 4.2.1.20). Genes: TRIVIDRAFT_77929 (G9MGM7)
  (1S,2R)-1-C-(indol-3-yl)glycerol 3-phosphate + L-serine = D-glyceraldehyde 3-phosphate + L-tryptophan + H2O [RHEA:10532]

Not placed at a step:
Other members. Genes: TRIVIDRAFT_84460 (G9MM64)

Pathway: L-tryptophan biosynthesis (amino-acid biosynthesis) in Trichoderma virens Gv29-8.
